Organism: Moniliophthora roreri MCA 2997. Proteins placed by automatic annotation (unreviewed entries).

Sub-pathway: glutathione from L-cysteine and L-glutamate
Step 1 of 2: glutamate--cysteine ligase (EC 6.3.2.2). Genes: Moror_6870 (V2XVU8)
  L-cysteine + L-glutamate + ATP = gamma-L-glutamyl-L-cysteine + ADP + phosphate + H(+) [RHEA:13285]
Step 2 of 2: glutathione synthase (EC 6.3.2.3). Genes: Moror_14114 (V2XPQ6)
  gamma-L-glutamyl-L-cysteine + glycine + ATP = glutathione + ADP + phosphate + H(+) [RHEA:13557]

Pathway: glutathione biosynthesis (sulfur metabolism) in Moniliophthora roreri MCA 2997.
